MapMan bin: Vesicle trafficking > multi-pathway trafficking regulation > target membrane fusion > SNARE membrane fusion complexes > R-type SNARE longin components
Species: Zea mays
Database: MapMan bin assignment (MapMan store resource 537)
Identifier: 22.5.3.1.5
Parent bin: Vesicle trafficking > multi-pathway trafficking regulation > target membrane fusion > SNARE membrane fusion complexes
Child terms with annotated genes: Vesicle trafficking > multi-pathway trafficking regulation > target membrane fusion > SNARE membrane fusion complexes > R-type SNARE longin components > VAMP7-group component (14); Vesicle trafficking > multi-pathway trafficking regulation > target membrane fusion > SNARE membrane fusion complexes > R-type SNARE longin components > YKT6-group component (3); Vesicle trafficking > multi-pathway trafficking regulation > target membrane fusion > SNARE membrane fusion complexes > R-type SNARE longin components > SEC22-group component (3)

Vesicle trafficking > multi-pathway trafficking regulation > target membrane fusion > SNARE membrane fusion complexes > R-type SNARE longin components > VAMP7-group component (14):
- LOC100191650 (uncharacterized LOC100191650)
- LOC100193419 (uncharacterized LOC100193419)
- LOC100193599 (vesicle-associated membrane protein 724)
- LOC100216858 (putative vesicle-associated membrane protein family protein)
- LOC100272623 (putative vesicle-associated membrane protein family protein)
- LOC100282409 (vesicle-associated membrane protein 725)
- LOC100282952 (vesicle-associated membrane protein 725)
- LOC100283494 (vesicle-associated membrane protein 714)
- LOC100283894 (vesicle-associated membrane protein 724)
- LOC103625801 (vesicle-associated membrane protein 721)
- LOC103631763 (putative vesicle-associated membrane protein 726)
- LOC103639584 (putative vesicle-associated membrane protein 726)
- LOC103641024 (uncharacterized LOC103641024)
- Zm00001d053132

Vesicle trafficking > multi-pathway trafficking regulation > target membrane fusion > SNARE membrane fusion complexes > R-type SNARE longin components > YKT6-group component (3):
LOC100273772, LOC100282605, LOC100284621

Vesicle trafficking > multi-pathway trafficking regulation > target membrane fusion > SNARE membrane fusion complexes > R-type SNARE longin components > SEC22-group component (3):
LOC100272807, LOC103644161, Zm00001d034899
